# Amino acid metabolism > degradation > branched-chain amino acid > isoleucine

Organism: Brassica oleracea
Source: MapMan bin assignment (PLAZA 5.0)

Amino acid metabolism > degradation > branched-chain amino acid > isoleucine > 3-hydroxypropionate dehydrogenase (1):
BolC3t20647H

Identifier: 4.2.7.7
Parent bin: Amino acid metabolism > degradation > branched-chain amino acid
Child terms with annotated genes: Amino acid metabolism > degradation > branched-chain amino acid > isoleucine > 3-hydroxypropionate dehydrogenase (1)
